A KEGG organism pathway
Organism: Methanogenic archaeon ISO4-H5 (Prokaryotes > Archaea > Thermoplasmatota > unclassified Thermoplasmata)
Derived from the reference map by orthology, which does not show that the pathway is active here.

## Reactions
- L-Tyrosine <=> 3-(4-Hydroxyphenyl)pyruvate. L-Tyrosine + 2-Oxoglutarate <=> 3-(4-Hydroxyphenyl)pyruvate + L-Glutamate (R00734, EC 2.6.1.1, 2.6.1.9). Catalysed by aspartate aminotransferase: AR505_1666; histidinol-phosphate aminotransferase: AR505_0495.

Name of this pathway: Tyrosine metabolism - Methanogenic archaeon ISO4-H5
KEGG pathway marc00350
Class: Metabolism > Amino acid metabolism
